Trehalose biosynthesis in Mycobacterium triviale

Class: Glycan biosynthesis. Proteins placed by automatic annotation (unreviewed entries).

Member: trehalose-phosphatase (EC 3.1.3.12). Genes: AWC30_16895 (A0A1X2EE68)
  alpha,alpha-trehalose 6-phosphate + H2O = alpha,alpha-trehalose + phosphate [RHEA:23420]
Other members. Genes: AWC30_03810 (A0A1X2EPP4)
